A KEGG organism pathway
Organism: Pseudomonas asiatica (Prokaryotes > Bacteria > other Gammaproteobacteria > Pseudomonas)
Projected from a reference pathway through KEGG orthologs, so not all of it need apply to this organism.
Only part of this genome's gene assignments is listed here.

Interactions and regulation (reference wiring, genes placed by orthology)
Key: -> activation, -| inhibition, => induced expression, =| repressed expression, --- binding, -+- dissociation, ..> indirect effect, -/- lost interaction, ... state change.
Sulfate/Thiosulfate is linked to the complex of LG197_03575 [cysA] + cysW + cysT (relation type not given)
Orthophosphate is linked to the complex of pstB + pstA (relation type not given)
Orthophosphoric monoester is linked to the complex of LG197_09600 [phnC] + LG197_09595 [phnD] (relation type not given)
Lipopolysaccharide is linked to LG197_12005 [wzt] (relation type not given)
Taurine is linked to the complex of tauB + tauC + tauA (relation type not given)
Alkanesulfonate is linked to the complex of ssuB/LG197_05880 [ssuB]/LG197_06140 [ssuB] + LG197_20700 [ssuA] (relation type not given)
L-Glutamate/L-Aspartate is linked to the complex of LG197_27920 [gltL] + LG197_27915 [gltK] (relation type not given)
Fe3+ is linked to the complex of LG197_03405 [afuC]/LG197_27870 [afuC] + LG197_03725 [afuB] + LG197_03395 [afuA] (relation type not given)
Molybdate is linked to the complex of modC + modB + modA (relation type not given)
L-Cystine is linked to the complex of yecC + tcyL (relation type not given)
L-Amino acid is linked to LG197_00255 [aapP] (relation type not given)
Lipoprotein is linked to lolD (relation type not given)
Putrescine is linked to the complex of potA + LG197_03650 [potF] (relation type not given)
L-Arginine/L-Ornithine is linked to the complex of LG197_25910 [aotP] + LG197_25920 [aotQ] (relation type not given)
Lipopolysaccharide is linked to the complex of lptB + lptG + lptF (relation type not given)
Heme is linked to the complex of ccmA + ccmB (relation type not given)
Maltose/Maltodextrin is linked to ugpC (relation type not given)
Betaine/Choline/L-Proline is linked to the complex of choV/LG197_16980 [proV] + LG197_20860 [proW] (relation type not given)
Betaine/Choline/L-Proline is linked to LG197_09870 [opuA] (relation type not given)
Galactose oligosaccharide/Cyclomaltodextrin/Maltodextrin is linked to ugpC (relation type not given)
L-Lysine/L-Arginine/L-Ornithine is linked to LG197_06510 [putative lysine/arginine/ornithine/histidine/octopine transport system ATP-binding protein] (relation type not given)
L-Valine/L-Leucine/L-Isoleucine is linked to the complex of LG197_22240 [livG] + LG197_27605 [livM] (relation type not given)
Melibiose/Raffinose/Isomaltotriose is linked to ugpC (relation type not given)
Mannitol/D-Sorbitol is linked to ugpC (relation type not given)
D-Methionine is linked to LG197_05520 [metN] (relation type not given)
Urea is linked to the complex of urtE + urtD + urtC + urtB + urtA (relation type not given)
Sucrose/Maltose/alpha,alpha-Trehalose is linked to ugpC (relation type not given)
Dipeptide/Heme/5-Aminolevulinate is linked to LG197_09920 [dppD] (relation type not given)
Cellobiose is linked to ugpC (relation type not given)
alpha-1,5-L-Arabinobiose/alpha-1,5-L-Arabinotriose/alpha-1,5-L-Arabinotetraose is linked to ugpC (relation type not given)
Chitobiose is linked to ugpC (relation type not given)
D-Glucose/D-Mannose is linked to ugpC (relation type not given)
Zinc cation is linked to znuC/LG197_21850 [znuC] (relation type not given)
AI-2/D-Ribose/D-Xylose is linked to LG197_14970 [rbsA]/LG197_16550 [rbsA] (relation type not given)

Genes
LG197_22240: branched-chain amino acid ABC transporter ATP-binding protein/permease [K01995]
LG197_27605: high-affinity branched-chain amino acid ABC transporter permease LivM [K01998]
choV (LG197_06580): choline ABC transporter ATP-binding protein [K02000; EC 7.6.2.9]
LG197_16980: glycine betaine\/L-proline ABC transporter ATP-binding protein [K02000; EC 7.6.2.9]
LG197_20860: ABC transporter permease subunit [K02001]
LG197_03405: putative 2-aminoethylphosphonate ABC transporter ATP-binding protein [K02010; EC 7.2.2.7]
LG197_27870: ABC transporter ATP-binding protein [K02010; EC 7.2.2.7]
LG197_03725: iron ABC transporter permease [K02011]
LG197_03395: putative 2-aminoethylphosphonate ABC transporter substrate-binding protein [K02012]
modC (LG197_22770): molybdenum ABC transporter ATP-binding protein [K02017; EC 7.3.2.5]
modB (LG197_22765): molybdate transport system permease protein [K02018]
modA (LG197_22760): molybdate transport system substrate-binding protein [K02020]
pstB (LG197_04475): phosphate ABC transporter ATP-binding protein PstB [K02036; EC 7.3.2.1]
pstB (LG197_16255): phosphate ABC transporter ATP-binding protein PstB [K02036; EC 7.3.2.1]
pstA (LG197_04480): phosphate transport system permease protein [K02038]
pstA (LG197_16250): phosphate transport system permease protein [K02038]
LG197_09600: phosphonate ABC transporter ATP-binding protein [K02041; EC 7.3.2.2]
LG197_09595: putative selenate ABC transporter substrate-binding protein [K02044]
LG197_03575: sulfate ABC transporter ATP-binding protein [K02045; EC 7.3.2.3]
cysT (LG197_03585): sulfate/thiosulfate transport system permease protein [K02046]
cysW (LG197_03580): sulfate/thiosulfate transport system permease protein [K02047]
LG197_05520: methionine ABC transporter ATP-binding protein [K02071]
ccmA (LG197_25315): cytochrome c biogenesis heme-transporting ATPase CcmA [K02193; EC 7.6.2.5]
ccmB (LG197_25310): heme exporter protein B [K02194]
ccmD (LG197_25300): heme exporter protein D [K02196]
LG197_09870: ABC transporter ATP-binding protein [K05847; EC 7.6.2.9]
rbsD (LG197_14990): D-ribose pyranase [K06726; EC 5.4.99.62]
lptB (LG197_10105): LPS export ABC transporter ATP-binding protein [K06861; EC 7.5.2.5]
lptF (LG197_10245): lipopolysaccharide export system permease protein [K07091]
LG197_12005: ABC transporter ATP-binding protein [K09691; EC 7.5.2.14]
lolD (LG197_13665): lipoprotein-releasing system ATP-binding protein [K09810; EC 7.6.2.-]
ftsX (LG197_03250): cell division transport system permease protein [K09811]
ftsE (LG197_03255): cell division transport system ATP-binding protein [K09812]
znuC (LG197_05540): zinc ABC transporter ATP-binding protein ZnuC [K09817; EC 7.2.2.20]
LG197_21850: metal ABC transporter ATP-binding protein [K09817; EC 7.2.2.20]
LG197_00255: amino acid ABC transporter ATP-binding protein [K09972; EC 7.4.2.1]
LG197_27915: ABC transporter permease subunit [K10002]
LG197_27920: amino acid ABC transporter ATP-binding protein [K10004; EC 7.4.2.1]
tcyL (LG197_06230): L-cystine transport system permease protein [K10009]
yecC (LG197_06225): L-cystine ABC transporter ATP-binding protein YecC [K10010; EC 7.4.2.1]
LG197_25920: ABC transporter permease [K10024]
LG197_25910: ABC transporter ATP-binding protein [K10025; EC 7.4.2.1]
ugpC (LG197_10420): multiple sugar transport system ATP-binding protein [K10112; EC 7.5.2.-]
LG197_14970: sugar ABC transporter ATP-binding protein [K10441; EC 7.5.2.7]
LG197_16550: sugar ABC transporter ATP-binding protein [K10441; EC 7.5.2.7]
tauB (LG197_06260): taurine ABC transporter ATP-binding subunit [K10831; EC 7.6.2.7]
LG197_03650: polyamine ABC transporter substrate-binding protein [K11073]
potA (LG197_03640): polyamine ABC transporter ATP-binding protein [K11076; EC 7.6.2.16]
msbA (LG197_02350): lipid A export permease\/ATP-binding protein MsbA [K11085; EC 7.5.2.6]
lptG (LG197_10250): lipopolysaccharide export system permease protein [K11720]
urtA (LG197_01895): urea transport system substrate-binding protein [K11959]
urtB (LG197_01900): urea transport system permease protein [K11960]
urtC (LG197_01905): urea transport system permease protein [K11961]
urtD (LG197_01910): urea transport system ATP-binding protein [K11962]
urtE (LG197_01915): urea transport system ATP-binding protein [K11963]
LG197_09920: ABC transporter ATP-binding protein [K12371]
LG197_05850: type I secretion system permease/ATPase [K12541]
LG197_18715: microcin C ABC transporter permease YejB [K13894]
tauA (LG197_06265): taurine transport system substrate-binding protein [K15551]
tauC (LG197_06255): taurine transport system permease protein [K15552]
LG197_20700: aliphatic sulfonate ABC transporter substrate-binding protein [K15553]
LG197_05880: ABC transporter ATP-binding protein [K15555; EC 7.6.2.14]
LG197_06140: ABC transporter ATP-binding protein [K15555; EC 7.6.2.14]
ssuB (LG197_06300): aliphatic sulfonates ABC transporter ATP-binding protein [K15555; EC 7.6.2.14]
LG197_06510: ABC transporter ATP-binding protein [K23058; EC 7.4.2.1]

This pathway is ABC transporters - Pseudomonas asiatica.
KEGG pathway pasi02010
Class: Environmental Information Processing > Membrane transport

The ATP-binding cassette (ABC) transporters form one of the largest known protein families, and are widespread in bacteria, archaea, and eukaryotes. They couple ATP hydrolysis to active transport of a wide variety of substrates such as ions, sugars, lipids, sterols, peptides, proteins, and drugs. The structure of a prokaryotic ABC transporter usually consists of three components; typically two integral membrane proteins each having six transmembrane segments, two peripheral proteins that bind and hydrolyze ATP, and a periplasmic (or lipoprotein) substrate-binding protein. Many of the genes for the three components form operons as in fact observed in many bacterial and archaeal genomes. On the other hand, in a typical eukaryotic ABC transporter, the membrane spanning protein and the ATP-binding protein are fused, forming a multi-domain protein with the membrane-spanning domain (MSD) and the nucleotide-binding domain (NBD).
